Chloroalkane and chloroalkene degradation - Parageobacillus toebii NBRC 107807
KEGG pathway ptb00625
Organism: Parageobacillus toebii NBRC 107807 (Prokaryotes > Bacteria > Bacilli > Parageobacillus)
Projected from a reference pathway through KEGG orthologs, so not all of it need apply to this organism.
Class: Metabolism > Xenobiotics biodegradation and metabolism

[Reactions]
* Chloroacetaldehyde => Chloroacetic acid. Chloroacetaldehyde + NAD+ + H2O <=> Chloroacetic acid + NADH + H+ (R05286, EC 1.2.1.3). Catalysed by aldehyde dehydrogenase (NAD+): DER53_08695, DER53_12550, DER53_14315, DER53_14785.
* trans-3-Chloro-2-propene-1-ol => trans-3-Chloroallyl aldehyde. trans-3-Chloro-2-propene-1-ol + NAD+ <=> trans-3-Chloroallyl aldehyde + NADH + H+ (R05233, EC 1.1.1.1). Catalysed by alcohol dehydrogenase, propanol-preferring: adhP (DER53_04130), adhP (DER53_08145).
* trans-3-Chloroallyl aldehyde => trans-3-Chloroacrylic acid. trans-3-Chloroallyl aldehyde + H2O <=> trans-3-Chloroacrylic acid + 2 H+ (R05237, EC 1.2.1.3). Catalysed by aldehyde dehydrogenase (NAD+): DER53_08695, DER53_12550, DER53_14315, DER53_14785.
* cis-3-Chloro-2-propene-1-ol => cis-3-Chloroallyl aldehyde. cis-3-Chloro-2-propene-1-ol + NAD+ <=> cis-3-Chloroallyl aldehyde + NADH + H+ (R05234, EC 1.1.1.1). Catalysed by alcohol dehydrogenase, propanol-preferring: adhP.
* cis-3-Chloroallyl aldehyde => cis-3-Chloroacrylic acid. cis-3-Chloroallyl aldehyde + H2O <=> cis-3-Chloroacrylic acid + 2 H+ (R05238, EC 1.2.1.3). Catalysed by aldehyde dehydrogenase (NAD+): DER53_08695, DER53_12550, DER53_14315, DER53_14785.
